Organism: Olea europaea
Source: MapMan bin assignment (PLAZA 5.0)

Genes assigned to this bin (9):
Oeu016659.2, Oeu063840.3, Oeu022887.3, Oeu027677.2, Oeu058230.1, Oeu034715.1, Oeu034719.1, Oeu027672.1, Oeu016660.2

MapMan bin: Protein modification > phosphorylation > TKL protein kinase superfamily > LRR-VIII protein kinase families > protein kinase (LRR-VIII-1)
Identifier: 18.4.1.8.1
Parent bin: Protein modification > phosphorylation > TKL protein kinase superfamily > LRR-VIII protein kinase families
